Ribosome - Magallana angulata (Portugese oyster)
KEGG pathway canu03010
Organism: Magallana angulata (Portugese oyster) (Eukaryotes > Animals > other Protostomes > Mollusks)
The steps and any description are KEGG's general ones. This genome's genes are matched to them by orthology.
Class: Genetic Information Processing > Translation

## Genes
* 128156158: 28S ribosomal protein S2, mitochondrial-like [K02967]
* 128178934: 28S ribosomal protein S5, mitochondrial-like [K02988]
* 128182730: probable 28S ribosomal protein S6, mitochondrial [K02990]
* 128167020: 28S ribosomal protein S7, mitochondrial-like [K02992]
* 128186094: 28S ribosomal protein S9, mitochondrial-like isoform X1 [K02996]
* 128177706: 30S ribosomal protein S11-like [K02948]
* 128175934: 30S ribosomal protein S12-like [K02950]
* 128182013: 28S ribosomal protein S14, mitochondrial-like [K02954]
* 128183485: 28S ribosomal protein S15, mitochondrial-like [K02956]
* 128168911: 28S ribosomal protein S16, mitochondrial-like [K02959]
* 128190026: 28S ribosomal protein S17, mitochondrial-like [K02961]
* 128179566: uncharacterized protein LOC128179566 [K02963]
* 128155143: 28S ribosomal protein S21, mitochondrial-like [K02970]
* 128165441: 40S ribosomal protein S2 [K02981]
* 128156228: 40S ribosomal protein S3 [K02985]
* 128192657: 40S ribosomal protein S3a-like [K02984]
* 128155794: 40S ribosomal protein S3a-like [K02984]
* 128185902: 40S ribosomal protein S4-like [K02987]
* 128156179: 40S ribosomal protein S5 [K02989]
* 128178046: 40S ribosomal protein S6-like [K02991]
* 128166382: 40S ribosomal protein S7-like [K02993]
* 128159496: 40S ribosomal protein S8-like isoform X1 [K02995]
* 128166919: 40S ribosomal protein S9 [K02997]
* 128157088: 40S ribosomal protein S11-like [K02949]
* 128167947: 40S ribosomal protein S12-like [K02951]
* 128188124: 40S ribosomal protein S13 [K02953]
* 128166630: 40S ribosomal protein S14 isoform X1 [K02955]
* 128178095: 40S ribosomal protein S15-like [K02958]
* 128168009: 40S ribosomal protein S15Aa [K02957]
* 128171875: 40S ribosomal protein S16 [K02960]
* 128175818: 40S ribosomal protein S17-like [K02962]
* 128192130: 40S ribosomal protein S18 isoform X1 [K02964]
* 128165709: 40S ribosomal protein S20 [K02969]
* 128166566: 40S ribosomal protein S21-like [K02971]
* 128158053: 40S ribosomal protein S23 [K02973]
* 128165507: 40S ribosomal protein S24-like isoform X1 [K02974]
* 128157401: 40S ribosomal protein S25-like [K02975]
* 128156790: 40S ribosomal protein S26-like isoform X1 [K02976]
* 128173637: 40S ribosomal protein S27-like [K02978]
* 128176570: ubiquitin-40S ribosomal protein S27a [K02977]
* 128176129: FAU ubiquitin-like and ribosomal protein S30 [K02983]
* 128165779: 40S ribosomal protein SA-like [K02998]
* 128168382: uncharacterized protein LOC128168382 [K02863]
* 128186511: 39S ribosomal protein L3, mitochondrial-like [K02906]
* 128178856: 39S ribosomal protein L4, mitochondrial-like [K02926]
* 128188360: 39S ribosomal protein L12, mitochondrial-like [K02935]
* 128182948: 39S ribosomal protein L9, mitochondrial-like [K02939]
* 128182438: 39S ribosomal protein L10, mitochondrial-like [K02864]
* 128175534: 39S ribosomal protein L11, mitochondrial-like [K02867]
* 128166293: 39S ribosomal protein L13, mitochondrial-like [K02871]
* 128177764: 39S ribosomal protein L14, mitochondrial-like [K02874]
* 128190685: 39S ribosomal protein L16, mitochondrial-like [K02878]
* 128157009: uncharacterized protein LOC128157009 [K02879]
* 128188271: 39S ribosomal protein L18, mitochondrial-like [K02881]
* 128186147: 39S ribosomal protein L19, mitochondrial-like [K02884]
* 128189335: 50S ribosomal protein L20-like [K02887]
* 128168991: 50S ribosomal protein L20-like [K02887]
* 128172038: 39S ribosomal protein L21, mitochondrial-like [K02888]
* 128157320: 39S ribosomal protein L22, mitochondrial-like [K02890]
* 128184521: 39S ribosomal protein L23, mitochondrial-like [K02892]
* 128191498: 39S ribosomal protein L24, mitochondrial-like [K02895]
* 128164834: 39S ribosomal protein L27, mitochondrial-like [K02899]
* 128192298: 39S ribosomal protein L28, mitochondrial-like [K02902]
* 128157453: 39S ribosomal protein L30, mitochondrial-like [K02907]
* 128188055: 39S ribosomal protein L32, mitochondrial-like [K02911]
* 128180277: 39S ribosomal protein L35, mitochondrial-like [K02916]
* 128166309: 60S ribosomal protein L3-like [K02925]
* 128177257: 60S ribosomal protein L4-like [K02930]
* 128156584: 60S ribosomal protein L5-like [K02932]
* 128187101: 60S ribosomal protein L6-like [K02934]
* 128174892: 60S ribosomal protein L7-like [K02937]
* 128192863: 60S ribosomal protein L7a-like [K02936]
* 128181796: 60S ribosomal protein L8-like isoform X1 [K02938]
* 128192487: 60S ribosomal protein L9-like [K02940]
* 128166114: 60S ribosomal protein L10-like [K02866]
* 128185768: 60S ribosomal protein L10a-like [K02865]
* 128166522: 60S ribosomal protein L11-like [K02868]
* 128169876: 60S ribosomal protein L12-like isoform X1 [K02870]
* 128187215: 60S ribosomal protein L13-like isoform X1 [K02873]
* 128183206: 60S ribosomal protein L13a-like [K02872]
* 128190616: 60S ribosomal protein L14-like [K02875]
* 128162518: 60S ribosomal protein L15-like [K02877]
* 128175497: 60S ribosomal protein L17-like [K02880]
* 128167791: 60S ribosomal protein L18-like [K02883]
* 128161680: 60S ribosomal protein L18a-like [K02882]
* 128163508: 60S ribosomal protein L19-like [K02885]
* 128191751: 60S ribosomal protein L21-like [K02889]
* 128165552: 60S ribosomal protein L23 [K02894]
* 128168925: 60S ribosomal protein L23a-like [K02893]
* 128176358: probable ribosome biogenesis protein RLP24 [K02896]
* 128184539: 60S ribosomal protein L24-like [K02896]
* 128163143: 60S ribosomal protein L27 [K02901]
* 128178564: 60S ribosomal protein L27a-like [K02900]
* 128156233: 60S ribosomal protein L28-like [K02903]
* 128171779: 60S ribosomal protein L30-like [K02908]
* 128156697: 60S ribosomal protein L32-like [K02912]
* 128166704: 60S ribosomal protein L34-like [K02915]
* 128156811: 60S ribosomal protein L35-like isoform X1 [K02918]
* 128180004: 60S ribosomal protein L35a-like [K02917]
* 128178896: 60S ribosomal protein L36-like isoform X1 [K02920]
* 128168292: probable 60S ribosomal protein L37-A [K02922]
* 128162362: 60S ribosomal protein L37a [K02921]
* 128191469: ubiquitin-60S ribosomal protein L40 [K02927]
* 128185295: uncharacterized protein LOC128185295 [K02929]
* 128179787: 60S acidic ribosomal protein P0-like [K02941]
* 128171787: 60S acidic ribosomal protein P1-like [K02942]
* 128189423: 60S acidic ribosomal protein P2-like [K02943]
* 128170119: small subunit ribosomal RNA [K01979]
* 128170120: large subunit ribosomal RNA [K01982]
* 128174979: large subunit ribosomal RNA [K01982]
